Glycerophospholipid metabolism in Metabacillus indicus

Class: Membrane lipid metabolism. Proteins placed by automatic annotation (unreviewed entries).

Member: glycerol-3-phosphate dehydrogenase [NAD(P)(+)] (EC 1.1.1.94); glycerol-3-phosphate dehydrogenase (NAD(+)) (EC 1.1.1.8). Genes: gpsA (GS18_0209620, A0A084H0E6)
  sn-glycerol 3-phosphate + NAD(+) = dihydroxyacetone phosphate + NADH + H(+) [RHEA:11092]
  sn-glycerol 3-phosphate + NADP(+) = dihydroxyacetone phosphate + NADPH + H(+) [RHEA:11096]
Member: heptaprenylglyceryl phosphate synthase (EC 2.5.1.n9). Genes: pcrB (GS18_0207340, A0A084H1E0)
  sn-glycerol 1-phosphate + all-trans-heptaprenyl diphosphate = 3-heptaprenyl-sn-glycero-1-phosphate + diphosphate [RHEA:33495]
